EMBL GEMs Thalassospira alkalitolerans JCM 18968: Transport, Outer Membrane
Organism: Thalassospira alkalitolerans JCM 18968
25 reactions and 7 genes.
The model file names no subsystems; reactions are grouped by the subsystem or pathway that their identifiers have in BiGG, VMH, KEGG or MetaCyc, so a group may be only a fragment of its pathway.

1. 4-hydroxybenzaldehyde transport via diffusion (extracellular to periplasm) (4HBALDtex)
   4-Hydroxybenzaldehyde [extracellular space] ⇌ 4-Hydroxybenzaldehyde [periplasm]
   Genes: WP_085618410.1 or WP_085620147.1

2. 4-Hydroxybenzoate transport (extracellular) (4HBZtex)
   4-Hydroxybenzoate [extracellular space] ⇌ 4-Hydroxybenzoate [periplasm]
   Genes: WP_085618410.1 or WP_085620147.1

3. Adenosine transport via diffusion (extracellular to periplasm) (ADNtex)
   Adenosine [extracellular space] ⇌ Adenosine [periplasm]

4. Arsenate transporter (extracellular to periplasm) (ASO4tex)
   Arsenate [extracellular space] ⇌ Arsenate [periplasm]
   Genes: WP_085618410.1 or WP_085620147.1

5. Benzaldehyde transport via diffusion (Extra-organism to periplasm) (BZALtex)
   Benzaldehyde [periplasm] ⇌ Benzaldehyde [extracellular space]
   Genes: WP_085618410.1 or WP_085620147.1

6. Catechol transport via diffusion  extracellular to periplasm (CATECHOLtex)
   Catechol [extracellular space] ⇌ Catechol [periplasm]

7. Fatty acid (dodecanoate) transport via facilitated irreversible diffusion (extracellular to periplasm) (DDCAtexi)
   Dodecanoate (n-C12:0) [extracellular space] → Dodecanoate (n-C12:0) [periplasm]
   Genes: WP_085614807.1

8. Guanine transport via diffusion (extracellular to periplasm) (GUAtex)
   Guanine [extracellular space] ⇌ Guanine [periplasm]
   Genes: WP_085618410.1 or WP_085620147.1

9. Hexadecanoate transport via facilitated irreversible diffusion (extracellular to periplasm) (HDCAtexi)
   Hexadecanoate (n-C16:0) [extracellular space] → Hexadecanoate (n-C16:0) [periplasm]
   Genes: WP_085614807.1

10. Hexadecenoate transport via facilitated irreversible diffusion (extracellular to periplasm) (HDCEAtexi)
   Hexadecenoate (n-C16:1) [extracellular space] → Hexadecenoate (n-C16:1) [periplasm]
   Genes: WP_085614807.1

11. 4-hydroxyphenylacetate transport via diffusion (extracellular to periplasm) (HPAtex)
   4-Hydroxyphenylacetate [extracellular space] ⇌ 4-Hydroxyphenylacetate [periplasm]
   Genes: WP_085618890.1

12. Isobutyrate transport via diffusion (extracellular to periplasm) (IBTtex)
   Isobutyrate [extracellular space] ⇌ Isobutyrate [periplasm]
   Genes: WP_085618410.1 or WP_085620147.1

13. KDO(2)-lipid IV A transport via vector (periplasm to extracellular) (K2L4Atex)
   KDO(2)-lipid IV(A) [periplasm] → KDO(2)-lipid IV(A) [extracellular space]

14. Octadecanoate transport via facilitated irreversible diffusion (extracellular to periplasm) (OCDCAtexi)
   Octadecanoate (n-C18:0) [extracellular space] → Octadecanoate (n-C18:0) [periplasm]
   Genes: WP_085614807.1

15. Octadecenoate (n-C18:1) transport via facilitated irreversible diffusion (extracellular to periplasm) (OCDCEAtexi)
   Octadecenoate (n-C18:1) [extracellular space] → Octadecenoate (n-C18:1) [periplasm]
   Genes: WP_085614807.1

16. Oxalate:Formate antiporter (extracellular to periplasm) (OXFOtex)
   Oxalate [extracellular space] ⇌ Oxalate [periplasm]
   Genes: WP_085618410.1 or WP_085620147.1

17. Toluene  outer membrane porin transport (TOLtex)
   Toluene [extracellular space] ⇌ Toluene [periplasm]
   Genes: WP_085618410.1 or WP_085620147.1

18. Tetradecanoate transport via facilitated irreversible diffusion (extracellular to periplasm) (TTDCAtexi)
   Tetradecanoate (n-C14:0) [extracellular space] → Tetradecanoate (n-C14:0) [periplasm]
   Genes: WP_085614807.1

19. Tetradecenoate transport via facilitated irreversible diffusion (extracellular to periplasm) (TTDCEAtexi)
   Tetradecenoate (n-C14:1) [extracellular space] → Tetradecenoate (n-C14:1) [periplasm]
   Genes: WP_085614807.1

20. Vanillin transport via diffusion  extracellular to periplasm (VANLNtex)
   Vanillin [extracellular space] ⇌ Vanillin [periplasm]

21. Vanillate transport via diffusion  extracellular to periplasm (VANLTtex)
   Vanillate [extracellular space] ⇌ Vanillate [periplasm]

22. Novobiocin transport via diffusion (extracellular to periplasm) (NOVBCNtex)
   Novobiocin [extracellular space] ⇌ Novobiocin [periplasm]
   Genes: none (spontaneous)

23. Novobiocin transport via TolC system (NOVBCNtpp)
   H+ [periplasm] + Novobiocin [periplasm] → H+ [cytosol] + Novobiocin [extracellular space]
   Genes: WP_085619422.1 and WP_085619424.1 and WP_085621028.1

24. Rifampin transport via diffusion (extracellular to periplasm) (RFAMPtex)
   Rifampin [extracellular space] ⇌ Rifampin [periplasm]
   Genes: none (spontaneous)

25. Rifampin transport via TolC system (RFAMPtpp)
   H+ [periplasm] + Rifampin [periplasm] → H+ [cytosol] + Rifampin [extracellular space]
   Genes: WP_085619422.1 and WP_085619424.1 and WP_085621028.1

Genes: WP_085618410.1, WP_085620147.1, WP_085614807.1, WP_085618890.1, WP_085619422.1, WP_085619424.1, WP_085621028.1